Pyridoxine 5'-phosphate biosynthesis in Burkholderia territorii

Class: Cofactor biosynthesis. Proteins placed by automatic annotation (unreviewed entries).

Sub-pathway: pyridoxine 5'-phosphate from D-erythrose 4-phosphate
Step 3 of 5: phosphoserine transaminase (EC 2.6.1.52). Genes: serC (WT27_18410, A0A106DTH8)
  O-phospho-L-serine + 2-oxoglutarate = 3-phosphooxypyruvate + L-glutamate [RHEA:14329]
  4-(phosphooxy)-L-threonine + 2-oxoglutarate = (R)-3-hydroxy-2-oxo-4-phosphooxybutanoate + L-glutamate [RHEA:16573]
Step 4 of 5: 4-hydroxythreonine-4-phosphate dehydrogenase (EC 1.1.1.262). Genes: pdxA (WT27_00695, A0A105V8I0)
  4-(phosphooxy)-L-threonine + NAD(+) = 3-amino-2-oxopropyl phosphate + CO2 + NADH [RHEA:32275]
Step 5 of 5: pyridoxine 5'-phosphate synthase (EC 2.6.99.2). Genes: pdxJ (WT27_17935, A0A119DMM8)
  3-amino-2-oxopropyl phosphate + 1-deoxy-D-xylulose 5-phosphate = pyridoxine 5'-phosphate + phosphate + 2 H2O + H(+) [RHEA:15265]
